Organism: Aegilops tauschii
Source: MapMan bin assignment (PLAZA 5.0)

Granule initiation (4):
AET4Gv20049600, AET1Gv20295700, AET3Gv20259600, AET6Gv20442000

Biosynthesis (21):
AET1Gv20357200, AET6Gv20268000, AET1Gv20245200, AET7Gv20167400, AET1Gv20995100, AET5Gv20443400, AET2Gv20664800, AET7Gv20615300, AET1Gv20853900, AET2Gv20703800, AET2Gv20836000, AET6Gv20761400, AET1Gv20601800, AET7Gv20309100, AET7Gv21320400, AET5Gv20582500, AET2Gv21035000, AET7Gv20706000, AET5Gv21093900, AET7Gv20855800, AET7Gv20483200

Degradation (29):
AET1Gv21020100, AET4Gv20776200, AET5Gv20586000, AET4Gv20877600, AET3Gv20821900, AET7Gv20938000, AET6Gv20786800, AET3Gv20604400, AET2Gv20657800, AET2Gv20962200, AET7Gv20939100, AET6Gv20821300, AET2Gv20249300, AET4Gv20804800, AET1Gv20826000, AET7Gv20582500, AET7Gv20100800, AET5Gv20568500, AET5Gv20381900, AET7Gv20939200, AET4Gv20694900, AET6Gv20821400, AET5Gv21077600, AET2Gv20458000, AET2Gv20331100,
AET1Gv20542100, AET4Gv20830800, AET7Gv20336800, AET5Gv20915800

MapMan bin: Carbohydrate metabolism > starch metabolism
Identifier: 3.2
Parent bin: Carbohydrate metabolism
Child terms with annotated genes: Carbohydrate metabolism > starch metabolism > granule initiation (4); Carbohydrate metabolism > starch metabolism > biosynthesis (21); Carbohydrate metabolism > starch metabolism > degradation (29)
